# Protein biosynthesis > organelle machinery > translation initiation > initiation factor (IF-2)

Organism: Avicennia marina
Source: MapMan bin assignment (PLAZA 5.0)

Genes assigned to this bin (3):
- MSTRG.12855
- MSTRG.14998
- MSTRG.17692

Identifier: 17.7.3.3
Parent bin: Protein biosynthesis > organelle machinery > translation initiation
